A KEGG organism pathway
Organism: Variibacter gotjawalensis (Prokaryotes > Bacteria > Alphaproteobacteria > Variibacter)
Derived from the reference map by orthology, which does not show that the pathway is active here.

Reactions
- L-Gulonate <=> L-Gulono-1,4-lactone. L-Gulono-1,4-lactone + H2O <=> L-Gulonate (R02933, EC 3.1.1.17). Catalysed by gluconolactonase: gnl_1 (GJW-30_1_00851), gnl_2 (GJW-30_1_03851), GJW-30_1_04186.
- D-Glucuronolactone <=> D-Glucarate. D-Glucuronolactone + NAD+ + 2 H2O <=> D-Glucarate + NADH + H+ (R02957, EC 1.2.1.3). Catalysed by aldehyde dehydrogenase (NAD+): betB (GJW-30_1_00170), ald (GJW-30_1_00311).
- 2,5-Dioxopentanoate <=> 2-Oxoglutarate. 2,5-Dioxopentanoate + NADP+ + H2O <=> 2-Oxoglutarate + NADPH + H+ (R00264, EC 1.2.1.3). Catalysed by aldehyde dehydrogenase (NAD+): betB, ald.
- D-Galacturonate => D-Galactaro-1,5-lactone. D-Galacturonate + NAD+ <=> D-Galactaro-1,5-lactone + NADH + H+ (R10841, EC 1.1.1.203). Catalysed by uronate dehydrogenase: galE_1 (GJW-30_1_00147), GJW-30_1_04188.
- D-Galactaro-1,5-lactone <=> D-Galactaro-1,4-lactone (R10846, EC 5.4.1.4). Catalysed by D-galactarolactone isomerase: GJW-30_1_00973, GJW-30_1_01609.
- D-Galactaro-1,4-lactone <=> 5-Dehydro-4-deoxy-D-glucarate (R10847, EC 5.5.1.27). Catalysed by D-galactarolactone cycloisomerase: rhmD (GJW-30_1_00576).

The pathway described above: Ascorbate and aldarate metabolism - Variibacter gotjawalensis
KEGG pathway vgo00053
Class: Metabolism > Carbohydrate metabolism
